MapMan bin: Chromatin organisation > post-translational histone modification > histone lysine methylation > COMPASS histone trimethylation complex
Species: Micromonas commoda
Database: MapMan bin assignment (PLAZA 5.0)
Identifier: 12.3.3.1
Parent bin: Chromatin organisation > post-translational histone modification > histone lysine methylation
Child terms with annotated genes: Chromatin organisation > post-translational histone modification > histone lysine methylation > COMPASS histone trimethylation complex > component RBL (1); Chromatin organisation > post-translational histone modification > histone lysine methylation > COMPASS histone trimethylation complex > component WDR5 (1)

Chromatin organisation > post-translational histone modification > histone lysine methylation > COMPASS histone trimethylation complex > component RBL (1):
- MCO03G571

Chromatin organisation > post-translational histone modification > histone lysine methylation > COMPASS histone trimethylation complex > component WDR5 (1):
- MCO09G498
